L-lysine biosynthesis VI

Organism: Zostera marina
Source: ZmarinaCyc enzyme list, placed on PMN pathways by enzyme name (computationally predicted pathway/genome database)

Reaction steps:
1. L-aspartate + ATP => L-aspartyl-4-phosphate + ADP (EC 2.7.2.4; ASPARTATEKIN-RXN)
   enzyme: aspartate kinase, encoded by Zosma03g24700, Zosma01g25630
2. L-aspartyl-4-phosphate + NADPH + H+ <=> L-aspartate 4-semialdehyde + phosphate + NADP+ (EC 1.2.1.11; ASPARTATE-SEMIALDEHYDE-DEHYDROGENASE-RXN)
   enzyme: aspartate-semialdehyde dehydrogenase, encoded by Zosma02g13860, Zosma07g02820
3. pyruvate + L-aspartate 4-semialdehyde => (2S,4S)-4-hydroxy-2,3,4,5-tetrahydrodipicolinate + H2O + H+ (EC 4.3.3.7; DIHYDRODIPICSYN-RXN)
   enzyme: 4-hydroxy-tetrahydrodipicolinate synthase, encoded by Zosma04g16710
4. (2S,4S)-4-hydroxy-2,3,4,5-tetrahydrodipicolinate + NAD(P)H + H+ => (S)-2,3,4,5-tetrahydrodipicolinate + NAD(P)+ + H2O (EC 1.17.1.8; RXN-14014)
   enzyme: 4-hydroxy-tetrahydrodipicolinate reductase, encoded by Zosma05g12960, Zosma03g21510, Zosma03g30110, Zosma551g00020, Zosma03g02490, Zosma07g03130
5. (S)-2,3,4,5-tetrahydrodipicolinate + L-glutamate + H2O + H+ <=> L,L-diaminopimelate + 2-oxoglutarate (EC 2.6.1.83; RXN-7737)
   enzyme: L,L-diaminopimelate aminotransferase, encoded by Zosma05g05350, Zosma06g14720
6. L,L-diaminopimelate => meso-diaminopimelate (EC 5.1.1.7; DIAMINOPIMEPIM-RXN)
   enzyme: diaminopimelate epimerase, encoded by Zosma04g15030, Zosma04g15080, Zosma04g15090
7. meso-diaminopimelate + H+ => L-lysine + CO2 (EC 4.1.1.20; DIAMINOPIMDECARB-RXN)
   enzyme: diaminopimelate decarboxylase, encoded by Zosma02g10190

Genes (17): Zosma03g24700, Zosma01g25630, Zosma02g13860, Zosma07g02820, Zosma04g16710, Zosma05g12960, Zosma03g21510, Zosma03g30110, Zosma551g00020, Zosma03g02490, Zosma07g03130, Zosma05g05350, Zosma06g14720, Zosma04g15030, Zosma04g15080, Zosma04g15090, Zosma02g10190

Identifier: PWY-5097
Pathway class: L-lysine Biosynthesis
Part of: superpathway of L-lysine, L-threonine and L-methionine biosynthesis II
Evidence in the reference record: computational

Summary (from the reference record of this pathway):
Lysine biosynthesis in plants was thought to be identical to the prokaryotic DAP (diaminopimelate) pathway that uses N-succinylated intermediates [PMID 15652176] (See L-lysine biosynthesis I in MetaCyc). However the Arabidopsis genome does not contain a tetrahydrodipicolinate succinylase homolog catalyzing reaction EC 2.3.1.117. Further more, the Arabidopsis homologs of N-succinyldiaminopimelate-aminotransferase and N-succinyl-L-diaminopimelate desuccinylase, catalyzing the consequent steps 2.6.1.17 and 3.5.1.18, respectively, are not likely to function in lysine biosynthesis[PMID 15652176]. It suggested that plants may synthesize lysine via an enzyme that by pass the three reactions by directly converting tetrahydrodipicolinate to L,L-diaminopimelate. An recent article by Hudson and colleagues [PMID 16361515] indeed demonstrated that Arabidopsis has an functional L,L-diaminopimelate aminotransferase that fulfills the catalytic activity. In addition, this enzymatic activity was detected in several other plant species including soybean, spinach, and moss (P. patens) [PMID 16361515]. The Arabidopsis enzyme catalyzes a reversible reaction. Although the forward reaction towards lysine biosynthesis is unfavorable, the enzyme was shown to be involved in lysine biosynthesis under physiological conditions by functional complementation of the E.coli lysine biosynthesis double mutant of dapD and dapE. The first committed enzyme of lysine biosynthesis, dihydrodipicolinate synthase, is feedback regulated by lysine[PMID 8000011]. Its catalyzed reaction is the rate-limiting step for lysine biosynthesis. L,L-diaminopimelate aminotransferase may impose another regulation point of lysine biosynthesis. Using maize cultured embryo cells, it was shown that the overall rate of lysine synthesis is in the same range of the forward reaction catalyzed by L,L-diaminopimelate aminotransferase [PMID 16361515]. Lysine biosynthesis occurs within chloroplasts. No evidence exists for extra plastidic location of the pathway [PMID 15652176]. General Background Several pathways have been recognized in bacteria, most algae, fungi and higher plants for the biosynthesis of lysine. They are divided into two groups - the diaminopimelate (DAP) pathways, and the L-2-aminoadipate (AAA) pathways. In the pathways that belong to the DAP group, lysine is produced from aspartate (along with methionine, threonine and isoleucine). All of these pathways share the upper segments, which include the four steps required for conversion of L-aspartate to (S)-2,3,4,5-tetrahydrodipicolinate. They also share the last step, which is the conversion of the intermediate meso-diaminopimelate (D,L-DAP, or meso-DAP) to lysine. However, these pathways differ in the routes leading from (S)-2,3,4,5-tetrahydrodipicolinate to meso-diaminopimelate. The four variations include: (I) the succinylase variant (see L-lysine biosynthesis I), which involves succinylated intermediates. In this route (S)-2,3,4,5-tetrahydrodipicolinate is coverted to meso-diaminopimelate in four enzymatic steps. (II) the acetylase variant (see L-lysine biosynthesis II), which involves acetylated intermediates. This route also involves four enzymatic steps for the conversion of (S)-2,3,4,5-tetrahydrodipicolinate to meso-diaminopimelate. (III) the dehydrogenase variant (see L-lysine biosynthesis III), in which (S)-2,3,4,5-tetrahydrodipicolinate is converted to meso-diaminopimelate in a single enzymatic step. (IV) the diaminopimelate-aminotransferase variant (see L-lysine biosynthesis VI), in which (S)-2,3,4,5-tetrahydrodipicolinate is converted to meso-diaminopimelate in two steps. (VI) the L,L-diaminopimelate aminotransferase variant (this pathway), in which (S)-2,3,4,5-tetrahydrodipicolinate is converted to L,L-diaminopimelate in a single step. In addition to lysine, the pathways in this group also produce meso-DAP, which is an important metabolite on its own (for example, as a constituent of bacterial cell wall peptidoglycan). The two other pathways belong to the L-2-aminoadipate group. They are found in organisms that have no requirement for meso-DAP, as it is not a component of their cell walls. These pathways also share the first segments, leading to the synthesis of the intermediate α-aminoadipate. However, in yeast and fungi, as well as Euglena, the pathway continues with the key enzyme α-aminoadipate reductase, leading to the intermediate saccharopine (see L-lysine biosynthesis IV), while in prokaryotes the pathway continues in a path similar to bacterial arginine biosynthesis (see L-lysine biosynthesis V). Most of the bacteria which have been investigated in detail appear to utilize only one of these pathways [PMID 1906065]. A few exceptions include Paenibacillus macerans, in which variants (II) and (III) seem to coexist, and Corynebacterium glutamicum, in which variant (I) and (III) coexist [PMID 1906065]. Lysine is one of the 10 essential amino acids that mammals are unable to synthesize, and must therefore acquire in their diets.
